16S rRNA modification in Abyssibius alkaniclasticus 960558

Genome GCF_020447305.1 (Alphaproteobacteria); 12 of 16 orthologous groups present.

- RsmA, 16S rRNA A1518 and A1519 N6-dimethyltransferase RsmA/KsgA/DIM1 (COG0030; EC 2.1.1.182): LGT41_RS12435 (WP_274127206.1, 284 aa)
  adenosine(1518)/adenosine(1519) in 16S rRNA + 4 S-adenosyl-L-methionine = N(6)-dimethyladenosine(1518)/N(6)-dimethyladenosine(1519) in 16S rRNA + 4 S-adenosyl-L-homocysteine + 4 H(+)
- RsmB, 16S rRNA C967 or C1407 C5-methylase, RsmB/RsmF family (COG0144; EC 2.1.1.176): LGT41_RS04180 (WP_274128801.1, 432 aa), LGT41_RS11970 (WP_274129723.1, 392 aa)
  cytidine(967) in 16S rRNA + S-adenosyl-L-methionine = 5-methylcytidine(967) in 16S rRNA + S-adenosyl-L-homocysteine + H(+)
- RsmC, 16S rRNA G1207 or 23S rRNA G1835 methylase RsmC/RlmG (COG2813; EC 2.1.1.172;EC 2.1.1.174): LGT41_RS06320 (WP_274129268.1, 335 aa)
  guanosine(1207) in 16S rRNA + S-adenosyl-L-methionine = N(2)-methylguanosine(1207) in 16S rRNA + S-adenosyl-L-homocysteine + H(+); guanosine(1835) in 23S rRNA + S-adenosyl-L-methionine = N(2)-methylguanosine(1835) in 23S rRNA + S-adenosyl-L-homocysteine + H(+)
- RsmD, 16S rRNA G966 N2-methylase RsmD (COG0742; EC 2.1.1.171): LGT41_RS05840 (WP_274129174.1, 188 aa)
  guanosine(966) in 16S rRNA + S-adenosyl-L-methionine = N(2)-methylguanosine(966) in 16S rRNA + S-adenosyl-L-homocysteine + H(+)
- RsmE, 16S rRNA U1498 N3-methylase RsmE (COG1385; EC 2.1.1.193): LGT41_RS05870 (WP_274129180.1, 241 aa)
  uridine(1498) in 16S rRNA + S-adenosyl-L-methionine = N(3)-methyluridine(1498) in 16S rRNA + S-adenosyl-L-homocysteine + H(+)
- RsmG, 16S rRNA G527 N7-methylase RsmG (COG0357; EC 2.1.1.170): LGT41_RS04040 (WP_274128758.1, 209 aa)
  guanosine(527) in 16S rRNA + S-adenosyl-L-methionine = N(7)-methylguanosine(527) in 16S rRNA + S-adenosyl-L-homocysteine
- RmsH, 16S rRNA C1402 N4-methylase RsmH (COG0275; EC 2.1.1.199): LGT41_RS08810 (WP_274126501.1, 331 aa)
  cytidine(1402) in 16S rRNA + S-adenosyl-L-methionine = N(4)-methylcytidine(1402) in 16S rRNA + S-adenosyl-L-homocysteine + H(+)
- RsmI, 16S rRNA C1402 (ribose-2'-O) methylase RsmI (COG0313; EC 2.1.1.198): LGT41_RS00130 (WP_274127958.1, 284 aa)
  cytidine(1402) in 16S rRNA + S-adenosyl-L-methionine = 2'-O-methylcytidine(1402) in 16S rRNA + S-adenosyl-L-homocysteine + H(+)
- RimM, 16S rRNA maturation factor RimM (COG0806): LGT41_RS06280 (WP_274129260.1, 166 aa)
- RsuA, 16S rRNA U516 or 23S rRNA U2605 pseudouridylate synthase RsuA (COG1187; EC 5.4.99.19): LGT41_RS08780 (WP_274126495.1, 291 aa), LGT41_RS11880 (WP_274127095.1, 177 aa)
  uridine(516) in 16S rRNA = pseudouridine(516) in 16S rRNA
- YbeY, 16S rRNA maturation RNase YbeY (COG0319): LGT41_RS06645 (WP_274129336.1, 161 aa)
- RlmE, 16S rRNA U1369 methylase RlmE/FtsJ (COG0293): LGT41_RS13285 (WP_274127386.1, 243 aa)
Not found in this genome: IMP4 (COG2136), Nop10 (COG2260), Tsr3 (COG2042), GAR1 (COG3277)
